A KEGG organism pathway
Organism: Corynebacterium halotolerans (Prokaryotes > Bacteria > Actinomycetota > Corynebacterium)
Projected from a reference pathway through KEGG orthologs, so not all of it need apply to this organism.

[Reactions]
  di-trans,poly-cis-Undecaprenyl diphosphate => di-trans,poly-cis-Undecaprenyl phosphate. di-trans,poly-cis-Undecaprenyl diphosphate + H2O <=> di-trans,poly-cis-Undecaprenyl phosphate + Orthophosphate (R05627, EC 3.6.1.27). Catalysed by undecaprenyl-diphosphatase: A605_07430.
  UDP-N-acetyl-D-glucosamine + di-trans,poly-cis-Undecaprenyl phosphate => N-Acetyl-alpha-D-glucosaminyl-diphospho-ditrans,octacis-undecaprenol. UDP-N-acetyl-D-glucosamine + di-trans,poly-cis-Undecaprenyl phosphate <=> N-Acetyl-alpha-D-glucosaminyl-diphospho-ditrans,octacis-undecaprenol + UMP (R12859, EC 2.7.8.33). Catalysed by UDP-GlcNAc:undecaprenyl-phosphate/decaprenyl-phosphate GlcNAc-1-phosphate transferase: A605_06125.

[Compounds on the reference map, across all species]
UDP-N-acetyl-alpha-D-glucosamine; Choline; D-Alanine; CDP-choline; Phosphatidylglycerol; CDP-glycerol; Choline phosphate; 1,2-Diacyl-sn-glycerol; CDP-ribitol; di-trans,poly-cis-Undecaprenyl diphosphate; UDP-2-acetamido-4-dehydro-2,6-dideoxyglucose; di-trans,poly-cis-Undecaprenyl phosphate; N-Acetyl-beta-D-mannosaminyl-(1->4)-N-acetyl-alpha-D-glucosaminyl-diphospho-ditrans,octacis-undecaprenol; UDP-D-glucose; UDP-D-galactose; UDP-N-acetyl-D-glucosamine; UDP-N-acetyl-D-galactosamine; UDP-N-acetyl-D-mannosamine; beta-GlcNAc-P-undecaprenol; N-Acetyl-alpha-D-glucosaminyl-diphospho-ditrans,octacis-undecaprenol; 4-O-[(2R)-1-Glycerophospho]-N-acetyl-beta-D-mannosaminyl-(1->4)-N-acetyl-alpha-D-glucosaminyl-diphospho-ditrans,octacis-undecaprenol; PolyGroP-WTA; alpha-Glycosylated WTA; Und-PP-GlcNAc-ManNAc-GroP-RboP; PolyRboP-WTA; beta-Glycosylated WTA; (Ala)1 (Glc)1 (GlcNAc)1 (Gro)1 (ManNAc)1 (Rib-ol)2 (*)1 (P)3 (PP-Und)1; (GlcNAc)1 (Gro)2 (ManNAc)1 (P)2 (PP-Und)1; (GlcNAc)1 (Gro)2 (ManNAc)1 (Rib-ol)1 (*)1 (P)3 (PP-Und)1; alpha-O-GlcNAcylated WTA; (Ala)1 (GlcNAc)2 (Gro)2 (ManNAc)1 (Rib-ol)1 (*)1 (P)3 (PP-Und)1; beta-O-GlcNAcylated WTA; (Ala)1 (GlcNAc)2 (Gro)2 (ManNAc)1 (Rib-ol)1 (*)1 (P)3 (PP-Und)1; (GlcNAc)2 (Gro)2 (ManNAc)1 (Rib-ol)1 (*)1 (P)3 (PP-Und)1; (Ala)1 (GlcNAc)2 (Gro)2 (ManNAc)1 (Rib-ol)1 (*)1 (P)3 (PP-Und)1; (Ala)1 (Glc)1 (GlcNAc)1 (Gro)2 (ManNAc)1 (*)1 (P)2 (PP-Und)1; beta-Glc-DAG; Glc2-DAG; GroP-Glc2DAG; Polyglycerolphosphate lipoteichoic acid; (DAG)1 (Glc)2 (GlcNAc)1 (Gro)2 (*)1 (P)2; (Ala)1 (DAG)1 (Glc)2 (GlcNAc)1 (Gro)2 (*)1 (P)2; alpha-Glc-DAG; GalGlc-DAG; GroP-Gal-Glc-DAG; Polyglycerolphosphate lipoteichoic acid; Und-P-Gal; (DAG)1 (Gal)2 (Glc)1 (Gro)2 (*)1 (P)2; (Ala)1 (DAG)1 (Gal)2 (Glc)1 (Gro)2 (*)1 (P)2; UDP-AATGal; (FucNAc4N)1 (PP-Und)1; (FucNAc4N)1 (Glc)1 (PP-Und)1; (FucNAc4N)1 (Glc)1 (Rib-ol)1 (P)1 (PP-Und)1; (FucNAc4N)1 (GalNAc)1 (Glc)1 (Rib-ol)1 (P)1 (PP-Und)1; (FucNAc4N)1 (GalNAc)2 (Glc)1 (Rib-ol)1 (P)1 (PP-Und)1; (Cho)1 (FucNAc4N)1 (GalNAc)2 (Glc)1 (Rib-ol)1 (P)2 (PP-Und)1; (Cho)2 (FucNAc4N)1 (GalNAc)2 (Glc)1 (Rib-ol)1 (P)3 (PP-Und)1; (Cho)4 (FucNAc4N)2 (GalNAc)4 (Glc)2 (Rib-ol)2 (*)1 (P)6 (PP-Und)1; (Cho)4 (DAG)1 (FucNAc4N)2 (GalNAc)4 (Glc)3 (Rib-ol)2 (*)1 (P)6

This pathway is Teichoic acid biosynthesis - Corynebacterium halotolerans.
KEGG pathway chn00552
Class: Metabolism > Glycan biosynthesis and metabolism

Teichoic acids (TAs) are a class of cell surface glycopolymers found in the cell wall of Gram-positive bacteria. They are anionic polymers consisting of glycerol phosphate (GroP) or ribitol phosphate (RboP) repeat units linked by phosphodiester bonds. There are two types of teichoic acids: wall teichoic acid (WTA), which is attached to peptidoglycan by a disaccharide linkage unit, and lipoteichoic acid (LTA), which is attached to the plasma membrane by the Glc-DAG anchor. The repat units of both WTA and LTA may further be modified by glycosyl residues and/or D-alanine esters, generating structural variations.

[Related pathways]
  Glycerolipid metabolism; Terpenoid backbone biosynthesis
